L-valine degradation in Pyricularia grisea

Class: Amino-acid degradation. Proteins placed by automatic annotation (unreviewed entries).

Member: 3-hydroxyisobutyrate dehydrogenase (EC 1.1.1.31). Genes: PgNI_03807 (A0A6P8B972)
  3-hydroxy-2-methylpropanoate + NAD(+) = 2-methyl-3-oxopropanoate + NADH + H(+) [RHEA:17681]
